Secondary metabolism > terpenoids > methylerythritol phosphate (MEP) pathway > 1-deoxy-D-xylulose 5-phosphate synthase (DXS)
Brassica oleracea, MapMan bin assignment (PLAZA 5.0)

Identifier: 9.1.2.2
Parent bin: Secondary metabolism > terpenoids > methylerythritol phosphate (MEP) pathway

Genes assigned to this bin (4):
BolC1t02677H, BolC3t17459H, BolC7t45246H, BolC9t59375H
